Cell wall organisation > hemicellulose > xyloglucan > biosynthesis > 1,6-alpha-xylosyltransferase (XXT)
Erigeron canadensis, MapMan bin assignment (PLAZA 5.0)

Identifier: 21.2.1.1.2
Parent bin: Cell wall organisation > hemicellulose > xyloglucan > biosynthesis

Genes assigned to this bin (2):
- ECA232G0147
- ECA240G1745
